Gut microbiome atlas model msp_0812: Butanoate metabolism
Organism: unclassified Lachnospiraceae (metagenomic species pangenome msp_0812)
8 reactions.
The model file names no subsystems; reactions are grouped by the subsystem or pathway that their identifiers have in BiGG, VMH, KEGG or MetaCyc, so a group may be only a fragment of its pathway.

1. Maleate cis-trans-isomerase, EC 5.2.1.1
   Maleate <-> Fumarate  (cytosol)

2. butyraldehyde:NAD+ oxidoreductase (CoA-acetylating), EC 1.2.1.10, 1.2.1.57
   NAD + CoA + Butanal -> NADH + H+ + Butyryl-CoA  (cytosol)

3. Butanoyl-CoA:orthophosphate butanoyltransferase, EC 2.3.1.19
   Phosphate + H+ + Butyryl-CoA <-> CoA + Butanoylphosphate  (cytosol)

4. 4-Hydroxybutanoate:NAD+ oxidoreductase, EC 1.1.1.61
   NADH + H+ + 4-Oxobutanoate -> NAD + 4-Hydroxybutanoate  (cytosol)

5. acetyl-CoA: 4-hydroxybutanoate CoA transferase, EC 2.8.3.-
   Acetyl-CoA + 4-Hydroxybutanoate <-> Acetate + 4-Hydroxybutyryl-CoA  (cytosol)

6. 4-hydroxybutyryl-CoA dehydratase, EC 4.2.1.120
   4-Hydroxybutyryl-CoA <-> H2O + 3-Butenoyl-CoA  (cytosol)

7. Vinylacetyl-CoA delta3-delta2-isomerase, EC 5.3.3.3
   3-Butenoyl-CoA <-> Crotonyl-CoA  (cytosol)

8. 3-Butyn-1-al:NAD+ oxidoreductase, EC 1.2.1.3
   H2O + NAD + 3-Butyn-1-al -> NADH + 2 H+ + 3-Butynoate  (cytosol)